Pathway: Protein processing in endoplasmic reticulum - Halorubrum ruber
KEGG pathway hss04141
Organism: Halorubrum ruber (Prokaryotes > Archaea > Methanobacteriota > Halorubrum)
The steps and any description are KEGG's general ones. This genome's genes are matched to them by orthology.
Class: Genetic Information Processing > Folding, sorting and degradation

The endoplasmic reticulum (ER) is a subcellular organelle where proteins are folded with the help of lumenal chaperones. Newly synthesized peptides enter the ER via the sec61 pore and are glycosylated. Correctly folded proteins are packaged into transport vesicles that shuttle them to the Golgi complex. Misfolded proteins are retained within the ER lumen in complex with molecular chaperones. Proteins that are terminally misfolded bind to BiP and are directed toward degradation through the proteasome in a process called ER-associated degradation (ERAD). Accumulation of misfolded proteins in the ER causes ER stress and activates a signaling pathway called the unfolded protein response (UPR). In certain severe situations, however, the protective mechanisms activated by the UPR are not sufficient to restore normal ER function and cells die by apoptosis.

Genes
- J7656_11905: protein translocase SEC61 complex subunit gamma [K07342]
- J7656_14300: hypothetical protein [K07151; EC 2.4.99.18]
- J7656_03160: CDC48 family AAA ATPase [K13525]
- J7656_07350: CDC48 family AAA ATPase [K13525]
- J7656_03120: Hsp20/alpha crystallin family protein [K13993]
- J7656_03180: Hsp20/alpha crystallin family protein [K13993]
- J7656_04005: Hsp20/alpha crystallin family protein [K13993]
- J7656_11990: Hsp20/alpha crystallin family protein [K13993]
- J7656_13795: Hsp20/alpha crystallin family protein [K13993]
- J7656_13800: Hsp20/alpha crystallin family protein [K13993]
- J7656_09090: translation initiation factor IF-2 subunit alpha [K03237]
